# Selenocompound metabolism - Zygotorulaspora mrakii
KEGG pathway zmk00450
Organism: Zygotorulaspora mrakii (Eukaryotes > Fungi > Ascomycetes > Saccharomycetes)
The steps and any description are KEGG's general ones. This genome's genes are matched to them by orthology.
Only part of this genome's gene assignments is listed here.
Class: Metabolism > Metabolism of other amino acids

Reactions:
* Selenate => Adenylyl selenate. ATP + Selenate <=> Diphosphate + Adenylyl selenate (R04929, EC 2.7.7.4). Catalysed by sulfate adenylyltransferase: HG535_0B00370.
* Se-Methyl-L-selenocysteine => Methaneselenol. Se-Methyl-L-selenocysteine + H2O <=> Pyruvate + Ammonia + Methaneselenol (R09366, EC 4.4.1.1). Catalysed by cystathionine gamma-lyase: HG535_0E03010.
* L-Selenocysteine => L-Selenocystathionine. O-Phosphorylhomoserine + L-Selenocysteine <=> L-Selenocystathionine + Orthophosphate (R04944, EC 2.5.1.48). Catalysed by cystathionine gamma-synthase: HG535_0C00260, HG535_0E01540.
* L-Selenocystathionine => Selenohomocysteine. L-Selenocystathionine + H2O <=> Selenohomocysteine + Ammonia + Pyruvate (R04941, EC 4.4.1.13). Catalysed by cysteine-S-conjugate beta-lyase: HG535_0G01870.
* Selenohomocysteine => L-Selenomethionine. Selenohomocysteine + 5-Methyltetrahydropteroyltri-L-glutamate <=> L-Selenomethionine + Tetrahydropteroyltri-L-glutamate (R09365, EC 2.1.1.14). Catalysed by 5-methyltetrahydropteroyltriglutamate--homocysteine methyltransferase: HG535_0A08050.
* L-Selenomethionine => Methaneselenol. L-Selenomethionine + H2O <=> Methaneselenol + Ammonia + 2-Oxobutanoate (R04770, EC 4.4.1.1). Catalysed by cystathionine gamma-lyase: HG535_0E03010.
* L-Selenomethionine => Selenomethionyl-tRNA(Met). ATP + L-Selenomethionine + tRNA(Met) <=> AMP + Diphosphate + Selenomethionyl-tRNA(Met) (R04773, EC 6.1.1.10). Catalysed by methionyl-tRNA synthetase: HG535_0C05270, HG535_0E00620.
* L-Selenocysteine => L-Selenocystathionine. O-Succinyl-L-homoserine + L-Selenocysteine <=> L-Selenocystathionine + Succinate (R04946, EC 2.5.1.48). Catalysed by cystathionine gamma-synthase: HG535_0C00260, HG535_0E01540.
* Selenite => Hydrogen selenide. Hydrogen selenide + 3 NADP+ + 3 H2O <=> Selenite + 3 NADPH + 5 H+ (R03596, EC 1.8.1.9). Catalysed by thioredoxin reductase (NADPH): HG535_0C03940.
* Methylselenic acid => Methaneselenol. 2 NADPH + 2 H+ + Methylselenic acid <=> 2 NADP+ + 2 H2O + Methaneselenol (R09372, EC 1.8.1.9). Catalysed by thioredoxin reductase (NADPH): HG535_0C03940.
